A KEGG organism pathway
Organism: Branchiostoma belcheri (Belcher's lancelet) (Eukaryotes > Animals > other Chordates > Cephalochordates)
Projected from a reference pathway through KEGG orthologs, so not all of it need apply to this organism.

[Reaction sequence 1]
1. (6Z,9Z,12Z,15Z,18Z,21Z)-Tetracosahexaenoyl-CoA => (2E,6Z,9Z,12Z,15Z,18Z,21Z)-Tetracosaheptaenoyl-CoA. (6Z,9Z,12Z,15Z,18Z,21Z)-Tetracosahexaenoyl-CoA + Oxygen <=> (2E,6Z,9Z,12Z,15Z,18Z,21Z)-Tetracosaheptaenoyl-CoA + Hydrogen peroxide (R07934, EC 1.3.3.6). Catalysed by acyl-CoA oxidase: 109473090.
2. (2E,6Z,9Z,12Z,15Z,18Z,21Z)-Tetracosaheptaenoyl-CoA => (3R,6Z,9Z,12Z,15Z,18Z,21Z)-3-Hydroxytetracosahexaenoyl-CoA. (3R,6Z,9Z,12Z,15Z,18Z,21Z)-3-Hydroxytetracosahexaenoyl-CoA <=> (2E,6Z,9Z,12Z,15Z,18Z,21Z)-Tetracosaheptaenoyl-CoA + H2O (R07935, EC 4.2.1.119). Catalysed by (3R)-3-hydroxyacyl-CoA dehydrogenase / 3a,7a,12a-trihydroxy-5b-cholest-24-enoyl-CoA hydratase / enoyl-CoA hydratase 2: 109480804.
3. (3R,6Z,9Z,12Z,15Z,18Z,21Z)-3-Hydroxytetracosahexaenoyl-CoA => (6Z,9Z,12Z,15Z,18Z,21Z)-3-Oxotetracosahexaenoyl-CoA. (3R,6Z,9Z,12Z,15Z,18Z,21Z)-3-Hydroxytetracosahexaenoyl-CoA + NAD+ <=> (6Z,9Z,12Z,15Z,18Z,21Z)-3-Oxotetracosahexaenoyl-CoA + NADH + H+ (R07936, EC 1.1.1.-). Catalysed by (3R)-3-hydroxyacyl-CoA dehydrogenase / 3a,7a,12a-trihydroxy-5b-cholest-24-enoyl-CoA hydratase / enoyl-CoA hydratase 2: 109480804.
4. (6Z,9Z,12Z,15Z,18Z,21Z)-3-Oxotetracosahexaenoyl-CoA => (4Z,7Z,10Z,13Z,16Z,19Z)-Docosahexaenoyl-CoA. (4Z,7Z,10Z,13Z,16Z,19Z)-Docosahexaenoyl-CoA + Acetyl-CoA <=> CoA + (6Z,9Z,12Z,15Z,18Z,21Z)-3-Oxotetracosahexaenoyl-CoA (R07937, EC 2.3.1.16, 2.3.1.176). Catalysed by acetyl-CoA acyltransferase 1: 109478130; sterol carrier protein 2: 109486292.
5. New starting compound: (6Z,9Z,12Z,15Z,18Z)-Tetracosapentaenoyl-CoA => (2E,6Z,9Z,12Z,15Z,18Z)-Tetracosahexaenoyl-CoA. (6Z,9Z,12Z,15Z,18Z)-Tetracosapentaenoyl-CoA + Oxygen <=> (2E,6Z,9Z,12Z,15Z,18Z)-Tetracosahexaenoyl-CoA + Hydrogen peroxide (R07950, EC 1.3.3.6). Catalysed by acyl-CoA oxidase: 109473090.
6. (2E,6Z,9Z,12Z,15Z,18Z)-Tetracosahexaenoyl-CoA => (3R,6Z,9Z,12Z,15Z,18Z)-3-Hydroxytetracosapentaenoyl-CoA. (3R,6Z,9Z,12Z,15Z,18Z)-3-Hydroxytetracosapentaenoyl-CoA <=> (2E,6Z,9Z,12Z,15Z,18Z)-Tetracosahexaenoyl-CoA + H2O (R07951, EC 4.2.1.119). Catalysed by (3R)-3-hydroxyacyl-CoA dehydrogenase / 3a,7a,12a-trihydroxy-5b-cholest-24-enoyl-CoA hydratase / enoyl-CoA hydratase 2: 109480804.
7. (3R,6Z,9Z,12Z,15Z,18Z)-3-Hydroxytetracosapentaenoyl-CoA => (6Z,9Z,12Z,15Z,18Z)-3-Oxotetracosapentaenoyl-CoA. (3R,6Z,9Z,12Z,15Z,18Z)-3-Hydroxytetracosapentaenoyl-CoA + NAD+ <=> (6Z,9Z,12Z,15Z,18Z)-3-Oxotetracosapentaenoyl-CoA + NADH + H+ (R07952, EC 1.1.1.-). Catalysed by (3R)-3-hydroxyacyl-CoA dehydrogenase / 3a,7a,12a-trihydroxy-5b-cholest-24-enoyl-CoA hydratase / enoyl-CoA hydratase 2: 109480804.
8. (6Z,9Z,12Z,15Z,18Z)-3-Oxotetracosapentaenoyl-CoA => (4Z,7Z,10Z,13Z,16Z)-Docosapentaenoyl-CoA. (4Z,7Z,10Z,13Z,16Z)-Docosapentaenoyl-CoA + Acetyl-CoA <=> CoA + (6Z,9Z,12Z,15Z,18Z)-3-Oxotetracosapentaenoyl-CoA (R07953, EC 2.3.1.16, 2.3.1.176). Catalysed by acetyl-CoA acyltransferase 1: 109478130; sterol carrier protein 2: 109486292.

[Further reactions]
  Palmitoyl-CoA => Hexadecanoic acid. Palmitoyl-CoA + H2O <=> CoA + Hexadecanoic acid (R01274, EC 3.1.2.2). Catalysed by acyl-coenzyme A thioesterase 7: 109473649.
  Palmitoyl-CoA => 3-Oxostearoyl-CoA + CO2 + CoA. Malonyl-CoA + Palmitoyl-CoA <=> 3-Oxostearoyl-CoA + CoA + CO2 (R07758, EC 2.3.1.199). Catalysed by elongation of very long chain fatty acids protein 6: 109481369.
  NADPH + H+ + (2E)-Octadecenoyl-CoA => Stearoyl-CoA. (2E)-Octadecenoyl-CoA + NADPH + H+ <=> Stearoyl-CoA + NADP+ (R07761, EC 1.3.1.93). Catalysed by very-long-chain enoyl-CoA reductase: 109486152.
  Oleoyl-CoA => (9Z)-Octadecenoic acid. Oleoyl-CoA + H2O <=> CoA + (9Z)-Octadecenoic acid (R08176, EC 3.1.2.2). Catalysed by acyl-coenzyme A thioesterase 7: 109473649.
  Linoleoyl-CoA => gamma-Linolenoyl-CoA. Linoleoyl-CoA + 2 Ferrocytochrome b5 + Oxygen + 2 H+ <=> gamma-Linolenoyl-CoA + 2 Ferricytochrome b5 + 2 H2O (R03814, EC 1.14.19.3). Catalysed by acyl-CoA 6-desaturase (Delta-6 desaturase): 109463898.
  gamma-Linolenoyl-CoA => (6Z,9Z,12Z)-Octadecatrienoic acid. gamma-Linolenoyl-CoA + H2O <=> CoA + (6Z,9Z,12Z)-Octadecatrienoic acid (R08181, EC 3.1.2.2). Catalysed by acyl-coenzyme A thioesterase 7: 109473649.
  Linoleoyl-CoA => Linoleate. Linoleoyl-CoA + H2O <=> CoA + Linoleate (R08177, EC 3.1.2.2). Catalysed by acyl-coenzyme A thioesterase 7: 109473649.
  (9Z,12Z,15Z)-Octadecatrienoyl-CoA => (6Z,9Z,12Z,15Z)-Octadecatetraenoyl-CoA. (9Z,12Z,15Z)-Octadecatrienoyl-CoA + 2 Ferrocytochrome b5 + Oxygen + 2 H+ <=> (6Z,9Z,12Z,15Z)-Octadecatetraenoyl-CoA + 2 Ferricytochrome b5 + 2 H2O (R07933, EC 1.14.19.3). Catalysed by acyl-CoA 6-desaturase (Delta-6 desaturase): 109463898.
  (9Z,12Z,15Z)-Octadecatrienoyl-CoA => (9Z,12Z,15Z)-Octadecatrienoic acid. (9Z,12Z,15Z)-Octadecatrienoyl-CoA + H2O <=> CoA + (9Z,12Z,15Z)-Octadecatrienoic acid (R08178, EC 3.1.2.2). Catalysed by acyl-coenzyme A thioesterase 7: 109473649.
  Oleoyl-CoA => (6Z,9Z)-Octadecadienoyl-CoA. Oleoyl-CoA + 2 Ferrocytochrome b5 + Oxygen + 2 H+ <=> (6Z,9Z)-Octadecadienoyl-CoA + 2 Ferricytochrome b5 + 2 H2O (R12167, EC 1.14.19.3). Catalysed by acyl-CoA 6-desaturase (Delta-6 desaturase): 109463898.
  Stearoyl-CoA => Octadecanoic acid. Stearoyl-CoA + H2O <=> CoA + Octadecanoic acid (R08174, EC 3.1.2.2). Catalysed by acyl-coenzyme A thioesterase 7: 109473649.
  (9Z,12Z,15Z,18Z,21Z)-Tetracosapentaenoyl-CoA => (6Z,9Z,12Z,15Z,18Z,21Z)-Tetracosahexaenoyl-CoA. (9Z,12Z,15Z,18Z,21Z)-Tetracosapentaenoyl-CoA + 2 Ferrocytochrome b5 + Oxygen + 2 H+ <=> (6Z,9Z,12Z,15Z,18Z,21Z)-Tetracosahexaenoyl-CoA + 2 Ferricytochrome b5 + 2 H2O (R11110, EC 1.14.19.3). Catalysed by acyl-CoA 6-desaturase (Delta-6 desaturase): 109463898.
  (9Z,12Z,15Z,18Z)-Tetracosatetraenoyl-CoA => (6Z,9Z,12Z,15Z,18Z)-Tetracosapentaenoyl-CoA. (9Z,12Z,15Z,18Z)-Tetracosatetraenoyl-CoA + 2 Ferrocytochrome b5 + Oxygen + 2 H+ <=> (6Z,9Z,12Z,15Z,18Z)-Tetracosapentaenoyl-CoA + 2 Ferricytochrome b5 + 2 H2O (R11111, EC 1.14.19.3). Catalysed by acyl-CoA 6-desaturase (Delta-6 desaturase): 109463898.
  Icosenoyl-CoA => (8Z,11Z)-Icosadienoyl-CoA. Icosenoyl-CoA + 2 Ferrocytochrome b5 + Oxygen + 2 H+ <=> (8Z,11Z)-Icosadienoyl-CoA + 2 Ferricytochrome b5 + 2 H2O (R12168, EC 1.14.19.3). Catalysed by acyl-CoA 6-desaturase (Delta-6 desaturase): 109463898.
  (11Z,14Z,17Z)-Icosatrienoyl-CoA => (8Z,11Z,14Z,17Z)-Icosatetraenoyl-CoA. (11Z,14Z,17Z)-Icosatrienoyl-CoA + 2 Ferrocytochrome b5 + Oxygen + 2 H+ <=> (8Z,11Z,14Z,17Z)-Icosatetraenoyl-CoA + 2 Ferricytochrome b5 + 2 H2O (R12170, EC 1.14.19.3). Catalysed by acyl-CoA 6-desaturase (Delta-6 desaturase): 109463898.
  (11Z,14Z)-Icosadienoyl-CoA => 8,11,14-Eicosatrienoyl-CoA. (11Z,14Z)-Icosadienoyl-CoA + 2 Ferrocytochrome b5 + Oxygen + 2 H+ <=> 8,11,14-Eicosatrienoyl-CoA + 2 Ferricytochrome b5 + 2 H2O (R12171, EC 1.14.19.3). Catalysed by acyl-CoA 6-desaturase (Delta-6 desaturase): 109463898.
  Palmitoyl-CoA => Sapienoyl-CoA. Palmitoyl-CoA + 2 Ferrocytochrome b5 + Oxygen + 2 H+ <=> Sapienoyl-CoA + 2 Ferricytochrome b5 + 2 H2O (R12172, EC 1.14.19.3). Catalysed by acyl-CoA 6-desaturase (Delta-6 desaturase): 109463898.

[Other genes on the map]
  109480708: elongation of very long chain fatty acids protein 2 [K10205; EC 2.3.1.199]
  109481377: elongation of very long chain fatty acids protein 5 [K10244; EC 2.3.1.199]
  109476011: elongation of very long chain fatty acids protein 4-like [K10249; EC 2.3.1.199]
  109482923: elongation of very long chain fatty acids protein 4-like isoform X1 [K10249; EC 2.3.1.199]

This pathway is Biosynthesis of unsaturated fatty acids - Branchiostoma belcheri (Belcher's lancelet).
KEGG pathway bbel01040
Class: Metabolism > Lipid metabolism

[Modules complete in this genome]
  beta-Oxidation, peroxisome, VLCFA (M00861)
